Organism: Corchorus olitorius

Inferred computationally, by protein orthology, from the curated rice pathway; names of forms and residue numbers follow that pathway's proteins.

Steps:

Step 1: chlorophyllide a+phytyl-PP->chlorophyll a+diphosphate
Equation: chlorophyllide a + phytyl-PP -> chlorophyll a + PPi
Compartment: plastid stroma
Enzyme or catalyst: A0A1R3KYP5, chlorophyll synthetase activity (EC 2.5.1.62)
Where:
  phytyl-PP = (E)-3,7,11,15-tetramethylhexadec-2-en-1-yl diphosphate

Members (1): A0A1R3KYP5

Name of the pathway: Chlorophyll a biosynthesis I
Plant Reactome R-COL-1119412

Part of: Cofactor biosyntheses